Carbohydrate-active enzymes of one genome, by CAZy family (locus or protein name [GenBank protein]).
Glycoside Hydrolases (GH) in 4 proteins; GlycosylTransferases (GT) in 9 proteins; Carbohydrate Esterases (CE) in 1 proteins; Carbohydrate-Binding Modules (CBM) in 4 proteins

GH77
  INQ98_03035 [QYC86851.1]
GH171
  INQ98_01060 [QYC87354.1]
GT5
  INQ98_02145 (GlgA) [QYC87543.1]
GT19
  INQ98_04845 (LpxB) [QYC87166.1]
GT28
  INQ98_01965 (MurG) [QYC87509.1]
GT30
  INQ98_03715 (WaaA) [QYC86964.1]
GT35
  INQ98_03935 [QYC86999.1]
GT44
  INQ98_03475 [QYC86930.1]
  INQ98_03470 [QYC86929.1]
GT119
  INQ98_01960 (FtsW) [QYC87508.1]
  INQ98_01730 [QYC87473.1]
CE11
  INQ98_00680 [QYC87288.1]
CBM48+GH13
  INQ98_02530 (GlgB) [QYC86764.1]
  INQ98_02795 [QYC86808.1]
CBM50
  INQ98_01035 [QYC87350.1]
CBM50+CBM50
  INQ98_01955 [QYC87507.1]

The entry described above is Chlamydia suis 12.2.7.4-1.